Beta-carotene biosynthesis in Hapsidospora chrysogenum ATCC 11550

Class: Carotenoid biosynthesis. Proteins placed by automatic annotation (unreviewed entries).

Member: lycopene beta-cyclase (EC 5.5.1.19); 15-cis-phytoene synthase (EC 2.5.1.32). Genes: ACRE_065230 (A0A086T058)
  gamma-carotene = all-trans-beta-carotene [RHEA:32239]
  all-trans-lycopene = gamma-carotene [RHEA:32219]
  2 (2E,6E,10E)-geranylgeranyl diphosphate = 15-cis-phytoene + 2 diphosphate [RHEA:34475]
